glycolysis I (from glucose 6-phosphate)

Organism: Zea mays P39
Source: MaizeGDB_E2P2_P39 E2P2 pathway table (computationally predicted pathway/genome database)

Steps:
1. an [HPr protein]-Nπ-phospho-L-histidine [in] + D-glucopyranose [out] => D-glucopyranose 6-phosphate [in] + an [HPr]-L-histidine [in] (EC 2.7.1.199; TRANS-RXN-157; location: inner membrane (sensu Gram-negative Bacteria))
   no enzyme is linked to this step in the database
2. α-D-glucose 6-phosphate <=> β-D-fructofuranose 6-phosphate (EC 5.3.1.9; PGLUCISOM-RXN)
   enzyme: glucose-6-phosphate isomerase, encoded by Zm00040ab062720, Zm00040ab108240, Zm00040ab336060, Zm00040ab422240
3. ATP + β-D-fructofuranose 6-phosphate => H+ + ADP + β-D-fructofuranose 1,6-bisphosphate (EC 2.7.1.11; 6PFRUCTPHOS-RXN)
   enzyme: 6-phosphofructokinase, encoded by Zm00040ab005470, Zm00040ab043550, Zm00040ab051390, Zm00040ab106600, Zm00040ab128850, Zm00040ab134930, Zm00040ab164100, Zm00040ab185860, Zm00040ab288350, Zm00040ab302650, Zm00040ab312460, Zm00040ab355830, Zm00040ab359170, Zm00040ab372890, Zm00040ab400870, Zm00040ab415090, Zm00040ab452270
4. β-D-fructofuranose 1,6-bisphosphate <=> glycerone phosphate + D-glyceraldehyde 3-phosphate (EC 4.1.2.13; F16ALDOLASE-RXN)
   enzyme: fructose-bisphosphate aldolase, encoded by Zm00040ab045160, Zm00040ab134210, Zm00040ab154160, Zm00040ab183070, Zm00040ab214610, Zm00040ab356420, Zm00040ab388880, Zm00040ab410960, Zm00040ab427830, Zm00040ab434000
5. glycerone phosphate <=> D-glyceraldehyde 3-phosphate (EC 5.3.1.1; TRIOSEPISOMERIZATION-RXN)
   enzyme: triose-phosphate isomerase, encoded by Zm00040ab019320, Zm00040ab053890, Zm00040ab077520, Zm00040ab092600, Zm00040ab110810, Zm00040ab132190, Zm00040ab148200, Zm00040ab154280, Zm00040ab206680, Zm00040ab340460, Zm00040ab357740, Zm00040ab391360, Zm00040ab437690
6. D-glyceraldehyde 3-phosphate + phosphate + NAD+ <=> H+ + 3-phospho-D-glyceroyl phosphate + NADH (EC 1.2.1.12; GAPOXNPHOSPHN-RXN)
   enzyme: glyceraldehyde-3-phosphate dehydrogenase (phosphorylating), encoded by Zm00040ab056350, Zm00040ab086380, Zm00040ab184910, Zm00040ab196530, Zm00040ab221550, Zm00040ab248570, Zm00040ab263060, Zm00040ab279360, Zm00040ab301070, Zm00040ab451730
   follows step 4
7. 3-phospho-D-glyceroyl phosphate + ADP <=> 3-phospho-D-glycerate + ATP (EC 2.7.2.3; PHOSGLYPHOS-RXN)
   enzyme: phosphoglycerate kinase, encoded by Zm00040ab050060, Zm00040ab160780, Zm00040ab248400, Zm00040ab310440, Zm00040ab375570
8. 3-phospho-D-glycerate <=> 2-phospho-D-glycerate (EC 5.4.2.11; RXN-15513)
   enzyme: phosphoglycerate mutase (2,3-diphosphoglycerate-dependent), encoded by Zm00040ab020190, Zm00040ab095240, Zm00040ab134860, Zm00040ab181520, Zm00040ab207490, Zm00040ab332250
9. 2-phospho-D-glycerate <=> phosphoenolpyruvate + H2O (EC 4.2.1.11; 2PGADEHYDRAT-RXN)
   enzyme: phosphopyruvate hydratase, encoded by Zm00040ab012640, Zm00040ab028690, Zm00040ab105860, Zm00040ab197720, Zm00040ab218340, Zm00040ab287550, Zm00040ab287560, Zm00040ab331770, Zm00040ab366760, Zm00040ab370100, Zm00040ab398120, Zm00040ab401930, Zm00040ab423060
10. H+ + phosphoenolpyruvate + ADP => pyruvate + ATP (EC 2.7.1.40; PEPDEPHOS-RXN)
   enzyme: pyruvate kinase, encoded by Zm00040ab025600, Zm00040ab055390, Zm00040ab064330, Zm00040ab070240, Zm00040ab137320, Zm00040ab168110, Zm00040ab179410, Zm00040ab210140, Zm00040ab320660, Zm00040ab377280, Zm00040ab377300, Zm00040ab415270, Zm00040ab432030, Zm00040ab461870

Alternative and reverse reactions (not steps of the forward route):
- reverse (gluconeogenic) reaction: β-D-fructofuranose 1,6-bisphosphate + H2O => β-D-fructofuranose 6-phosphate + phosphate (EC 3.1.3.11; F16BDEPHOS-RXN; location: periplasm (sensu Gram-negative Bacteria), cytosol)
   enzyme: fructose-bisphosphatase, encoded by Zm00040ab012690, Zm00040ab156690, Zm00040ab229050, Zm00040ab371110, Zm00040ab414300
- reverse (gluconeogenic) reaction: H2O + pyruvate + ATP <=> 2 H+ + phosphate + phosphoenolpyruvate + AMP (EC 2.7.9.2; PEPSYNTH-RXN)
   no enzyme is linked to this step in the database
- alternative to step 8: 3-phospho-D-glycerate <=> 2-phospho-D-glycerate (EC 5.4.2.12; 3PGAREARR-RXN)
   enzyme: phosphoglycerate mutase (2,3-diphosphoglycerate-independent), encoded by Zm00040ab002280, Zm00040ab016750, Zm00040ab038490, Zm00040ab131440, Zm00040ab147570, Zm00040ab159860, Zm00040ab216990, Zm00040ab392470, Zm00040ab436590, Zm00040ab460370

Genes (107): Zm00040ab012690, Zm00040ab156690, Zm00040ab229050, Zm00040ab371110, Zm00040ab414300, Zm00040ab062720, Zm00040ab108240, Zm00040ab336060, Zm00040ab422240, Zm00040ab005470, Zm00040ab043550, Zm00040ab051390, Zm00040ab106600, Zm00040ab128850, Zm00040ab134930, Zm00040ab164100, Zm00040ab185860, Zm00040ab288350, Zm00040ab302650, Zm00040ab312460, Zm00040ab355830, Zm00040ab359170, Zm00040ab372890, Zm00040ab400870, Zm00040ab415090, Zm00040ab452270, Zm00040ab045160, Zm00040ab134210, Zm00040ab154160, Zm00040ab183070, Zm00040ab214610, Zm00040ab356420, Zm00040ab388880, Zm00040ab410960, Zm00040ab427830, Zm00040ab434000, Zm00040ab019320, Zm00040ab053890, Zm00040ab077520, Zm00040ab092600, Zm00040ab110810, Zm00040ab132190, Zm00040ab148200, Zm00040ab154280, Zm00040ab206680, Zm00040ab340460, Zm00040ab357740, Zm00040ab391360, Zm00040ab437690, Zm00040ab056350, Zm00040ab086380, Zm00040ab184910, Zm00040ab196530, Zm00040ab221550, Zm00040ab248570, Zm00040ab263060, Zm00040ab279360, Zm00040ab301070, Zm00040ab451730, Zm00040ab050060, Zm00040ab160780, Zm00040ab248400, Zm00040ab310440, Zm00040ab375570, Zm00040ab020190, Zm00040ab095240, Zm00040ab134860, Zm00040ab181520, Zm00040ab207490, Zm00040ab332250, Zm00040ab002280, Zm00040ab016750, Zm00040ab038490, Zm00040ab131440, Zm00040ab147570, Zm00040ab159860, Zm00040ab216990, Zm00040ab392470, Zm00040ab436590, Zm00040ab460370, Zm00040ab012640, Zm00040ab028690, Zm00040ab105860, Zm00040ab197720, Zm00040ab218340, Zm00040ab287550, Zm00040ab287560, Zm00040ab331770, Zm00040ab366760, Zm00040ab370100, Zm00040ab398120, Zm00040ab401930, Zm00040ab423060, Zm00040ab025600, Zm00040ab055390, Zm00040ab064330, Zm00040ab070240, Zm00040ab137320, Zm00040ab168110, Zm00040ab179410, Zm00040ab210140, Zm00040ab320660, Zm00040ab377280, Zm00040ab377300, Zm00040ab415270, Zm00040ab432030, Zm00040ab461870

Identifier: GLYCOLYSIS
Synonyms: Embden-Meyerhof pathway; Embden-Meyerhof-Parnas pathway; EMP pathway; glycolysis (plastidic)
Pathway class: Glycolysis
Linked pathways: pyruvate -> pyruvate decarboxylation to acetyl CoA -> Amino Acid Biosynthesis; 3-phospho-D-glycerate -> L-serine biosynthesis I; β-D-fructofuranose 6-phosphate -> D-allose degradation -> D-mannose degradation -> D-sorbitol degradation II
Evidence in the reference record: experimental

Summary (from the reference record of this pathway):
General Information: The glycolysis pathway represented here is also known as the 'Embden-Meyerhof-Parnas pathway'. First identified in yeast cells and mammalian tissue, it is now also seen as the 'central' metabolic pathway in plants, and can be found, if at least in part, in all organisms. Glycolysis has evolved as a catabolic anaerobic pathway that fulfills two essential functions: i) it oxidizes hexoses to generate ATP, reductants and pyruvate, and ii) it is an amphibolic pathway (pathway that involves both catabolism and anabolism) because it can reversibly produce hexoses from various low-molecular weight molecules. The ultimate purpose of the pathway is to convert carbon in its reduced form in storage carbohydrates (e.g. glycogen, starch and simpler carbohydrates such as sucrose, D-glucose and D-galactose). In plants, glycolysis is the predominant pathway fueling respiration (see TCA cycle II (plants and fungi)) because, unlike animal mitochondria, plant mitochondria rarely respire fatty acids. In plants, this pathway occurs in two different subcellular locations: the cytosol and plastids, which are the sites of sucrose degradation III (sucrose invertase) and starch degradation I, respectively. Whereas the plastidic glycolysis pathway (this pathway) is identical to the conventional microbial glycolysis, the cytosolic pathway (see glycolysis IV (plant cytosol)) is slightly modified. These pathways can interact with one another though the action of highly selective transporters present in the inner plastid envelope. In chloroplasts in the dark, as well as in plastids of non-photosynthetic tissues, the primary function of glycolysis I (from glucose 6-phosphate) is the degradation of starch to generate carbon skeletons, reductants and ATP for anabolic pathways such as that of fatty acid biosynthesis initiation I via pyruvate decarboxylation to acetyl CoA. In the cytosol, the same products are generated from the degradation of sucrose via glycolysis IV (plant cytosol). In developing oil seeds, phosphoenoylpyruvate derived from glycolysis IV (plant cytosol) is transported from the cytosol to plastids, where it is further converted to pyruvate then acetyl-CoA to fuel fatty acid and oil biosynthesis[PMID 17892448, 17557808]. The pathway starts with β-D-glucose 6-phosphate, which is made available from a variety of sources (in the plant plastids, it results from starch degradation I). The first committed step of glycolysis is the reversible conversion of β-D-glucose 6-phosphate into β-D-fructofuranose 6-phosphate by an hexose phosphate isomerase, which changes the pyranose configuration of glucose into the furanose configuration of fructose. The second step is catalyzed by a phosphofructokinase in the presence of ATP; this step is irreversible (in the cytosol of plants, see sucrose degradation III (sucrose invertase), an alternative enzyme uses diphosphate instead of ATP). The third step is catalyzed by an aldolase which cleaves fructose 1,6-bisphosphate into interconvertable (they are keto-enol tautomers) two three-carbon fragments: D-glyceraldehyde 3-phosphate and dihydroxyacetone phosphate. The interconversion of these tautomers is facilitated by a triose phosphate isomerase. The following reaction, which adds one phosphate residue to D-glyceraldehyde 3-phosphate to form 1,3-bisphospho-D-glycerate, is freely reversible and requires NAD+ and phosphate. The next step releases one molecule of ATP during the conversion of 1,3-bisphospho-D-glycerate into 3-phospho-D-glycerate by a Mg2+-dependent glyceraldehyde-3-phosphate kinase. The next step requires little energy change and leads to the reversible transfer of a phosphate group from the 3- to the 2-hydroxyl group of glycerate, leading to the formation of 2-phospho-D-glycerate. The removal of a molecule of water by an enolase in the presence of Mg2+ converts 2-phospho-D-glycerate into phosphoenolpyruvate (PEP). The final step of glycolysis involves the ketolization of PEP to pyruvate by a pyruvate kinase, leading to the release of a molecule of ATP. Note on the sucrose-starch relationship: Sucrose and starch biosyntheses are compartmentalized. Sucrose is synthesized in the cytosol, whereas starch is produced in the plastids. The two metabolic route intersect however at the level of 3-phospho-D-glycerate, which can be translocated across the chloroplast membrane via a 3PGA/Pi translocator.
